Organism: Terrabacter aerolatus. Proteins placed by automatic annotation (unreviewed entries).

Sub-pathway: protein N(6)-(lipoyl)lysine from octanoyl-[acyl-carrier-protein]
Step 1 of 2: lipoyl(octanoyl) transferase (EC 2.3.1.181). Genes: lipB (TAE01_11720, A0A512CYS8)
  octanoyl-[ACP] + L-lysyl-[protein] = N(6)-octanoyl-L-lysyl-[protein] + holo-[ACP] + H(+) [RHEA:17665]
Step 2 of 2: lipoyl synthase (EC 2.8.1.8). Genes: lipA (TAE01_11770, A0A512CYV8)
  [[Fe-S] cluster scaffold protein carrying a second [4Fe-4S](2+) cluster] + N(6)-octanoyl-L-lysyl-[protein] + 2 oxidized [2Fe-2S]-[ferredoxin] + 2 S-adenosyl-L-methionine + 4 H(+) = [[Fe-S] cluster scaffold protein] + N(6)-[(R)-dihydrolipoyl]-L-lysyl-[protein] + 4 Fe(3+) + 2 hydrogen sulfide + 2 5'-deoxyadenosine + 2 L-methionine + 2 reduced [2Fe-2S]-[ferredoxin] [RHEA:16585]

Pathway: protein lipoylation via endogenous pathway (protein modification) in Terrabacter aerolatus.
